L-arginine degradation via ADI pathway in Amycolatopsis rifamycinica

Class: Amino-acid degradation. Proteins placed by automatic annotation (unreviewed entries).

Sub-pathway: carbamoyl phosphate from L-arginine
Step 1 of 2: arginine deiminase (EC 3.5.3.6). Genes: arcA (DV20_40395, A0A066TTA9)
  L-arginine + H2O = L-citrulline + NH4(+) [RHEA:19597]
